A KEGG organism pathway
Organism: Pieris brassicae (large cabbage white) (Eukaryotes > Animals > Insects > Lepidoptera)
Genes are placed on KEGG's reference pathway by orthology. The organism may not use every step.

Reactions:
  Retinal => Retinoate. Retinal + NAD+ + H2O <=> Retinoate + NADH + H+ (R02123, EC 1.2.1.36). Catalysed by retinal dehydrogenase: 123708304.
  Retinoate => all-trans-Retinoyl-beta-glucuronide. Retinoate + UDP-glucuronate <=> all-trans-Retinoyl-beta-glucuronide + UDP (R02902, EC 2.4.1.17). Catalysed by glucuronosyltransferase: 123709266, 123709341, 123710014, 123710190, 123710274, 123710344, UGT44A1 (123715106), UGT47A1 (123716706), 123717992.
  11-cis-Retinol => 11-cis-Retinyl palmitate. Palmitoyl-CoA + 11-cis-Retinol <=> CoA + 11-cis-Retinyl palmitate (R08381, EC 2.3.1.76). Catalysed by diacylglycerol O-acyltransferase 1: mdy (123711790).
  9-cis-Retinal => 9-cis-Retinoic acid. 9-cis-Retinal + NAD+ + H2O <=> 9-cis-Retinoic acid + NADH + H+ (R08385, EC 1.2.1.36). Catalysed by retinal dehydrogenase: 123708304.
  9-cis-Retinol <=> 9-cis-Retinal. 9-cis-Retinol + NADP+ <=> 9-cis-Retinal + NADPH + H+ (R08383, EC 1.1.1.-). Catalysed by dehydrogenase/reductase SDR family member 4: Dhrs4 (123707958); retinol dehydrogenase 12: 123707224, 123711171, 123713847, 123717906.
  Retinol <=> Retinal. Retinol + NAD+ <=> Retinal + NADH + H+ (R02124, EC 1.1.1.1, 1.1.1.105). Catalysed by S-(hydroxymethyl)glutathione dehydrogenase / alcohol dehydrogenase: Fdh (123715298); all-trans-retinol dehydrogenase (NAD+): 123712613, 123713230, 123714083, 123714153.
  Retinol => Retinyl ester. Acyl-CoA + Retinol <=> CoA + Retinyl ester (R02366, EC 2.3.1.76). Catalysed by diacylglycerol O-acyltransferase 1: mdy.
  Retinol <=> Retinyl palmitate. Palmitoyl-CoA + Retinol <=> CoA + Retinyl palmitate (R02367, EC 2.3.1.76). Catalysed by diacylglycerol O-acyltransferase 1: mdy.
  Retinol <=> Retinal. Retinol + NADP+ <=> Retinal + NADPH + H+ (R08379, EC 1.1.1.300). Catalysed by dehydrogenase/reductase SDR family member 4: Dhrs4; retinol dehydrogenase 12: 123707224, 123711171, 123713847, 123717906.

This pathway is Retinol metabolism - Pieris brassicae (large cabbage white).
KEGG pathway pbx00830
Class: Metabolism > Metabolism of cofactors and vitamins
